One subsystem of EMBL GEMs Marinagarivorans algicola Z1, a genome-scale metabolic model of Marinagarivorans algicola Z1: 11 reactions and 14 genes.
The model file names no subsystems; reactions are grouped by the subsystem or pathway that their identifiers have in BiGG, VMH, KEGG or MetaCyc, so a group may be only a fragment of its pathway.

- 2-Amino-4-hydroxy-6-(erythro-1,2,3-trihydroxypropyl)dihydropteridine triphosphate + 3 H2O => Dihydroneopterin + 2 H+ + 3 Phosphate in the cytosol. Alkaline phosphatase  Dihydroneopterin (EC 3.1.3.1), encoded by WP_053979961.1 or WP_053980350.1.
- Glycolaldehyde + H2O + Nicotinamide adenine dinucleotide => Glycolate + 2 H+ + Nicotinamide adenine dinucleotide - reduced in the cytosol. Glycolaldehyde dehydrogenase (EC 1.2.1.21), no gene assigned.
- ATP + 2 Amino 4 hydroxy 6 hydroxymethyl 7 8 dihydropteridine => AMP + H+ + 2 Amino 4 hydroxy 6 hydroxymethyl 7 8 dihydropteridine diphosphate in the cytosol. 2-amino-4-hydroxy-6-hydroxymethyldihydropteridine diphosphokinase, encoded by WP_053979237.1 or WP_053980053.1.
- 4-Aminobenzoate + 2 Amino 4 hydroxy 6 hydroxymethyl 7 8 dihydropteridine diphosphate => Dihydropteroate + Diphosphate in the cytosol. Dihydropteroate synthase (EC 2.5.1.15), encoded by WP_053980784.1.
- 5-Formyltetrahydrofolate + H+ => H2O + 5,10-Methenyltetrahydrofolate in the cytosol. Aminomethyltransferase (EC 2.1.2.10), encoded by WP_053981465.1.
- H2O + 5,10-Methenyltetrahydrofolate <=> 10-Formyltetrahydrofolate + H+ in the cytosol. Methenyltetrahydrofolate cyclohydrolase (EC 3.5.4.9), encoded by WP_053980007.1.
- 10-Formyltetrahydrofolate + H2O => Formate + H+ + 5,6,7,8-Tetrahydrofolate in the cytosol. Formyltetrahydrofolate deformylase (EC 3.5.1.10), encoded by WP_053980642.1.
- Glycine + Nicotinamide adenine dinucleotide + 5,6,7,8-Tetrahydrofolate => CO2 + 5,10-Methylenetetrahydrofolate + Nicotinamide adenine dinucleotide - reduced + Ammonium in the cytosol. Glycine Cleavage System (EC 2.1.2.10), encoded by WP_053979347.1 and WP_053981535.1 and WP_053981571.1 and WP_053981975.1.
- 5,10-Methylenetetrahydrofolate + Nicotinamide adenine dinucleotide phosphate <=> 5,10-Methenyltetrahydrofolate + Nicotinamide adenine dinucleotide phosphate - reduced in the cytosol. Methylenetetrahydrofolate dehydrogenase (NADP) (EC 1.5.1.5), encoded by WP_053980007.1.
- H2O + 5,10-Methenyltetrahydrofolate => 5-Formyltetrahydrofolate + H+ in the cytosol. Tetrahydrofolate aminomethyltransferase (EC 2.1.2.10), encoded by WP_053980808.1.
- 2 H+ + 5,10-Methylenetetrahydrofolate + Nicotinamide adenine dinucleotide phosphate - reduced => 5-Methyltetrahydrofolate + Nicotinamide adenine dinucleotide phosphate in the cytosol. 5 10 methylenetetrahydrofolatereductase  NADPH (EC 1.5.1.20), encoded by WP_053980814.1.

Subsystem: Folate Metabolism